Fatty acid beta-oxidation in Paenibacillus zeisoli

Class: Lipid metabolism. Proteins placed by automatic annotation (unreviewed entries).

Member: 3-hydroxyacyl-CoA dehydrogenase (EC 1.1.1.35). Genes: EJP77_16805 (A0A433X3M3)
  a (3S)-3-hydroxyacyl-CoA + NAD(+) = a 3-oxoacyl-CoA + NADH + H(+) [RHEA:22432]
